Siroheme biosynthesis in Nitrobacter vulgaris

Class: Porphyrin-containing compound metabolism. Proteins placed by automatic annotation (unreviewed entries).

Sub-pathway: sirohydrochlorin from precorrin-2
Step 1 of 1: precorrin-2 dehydrogenase (EC 1.3.1.76). Genes: B2M20_16035 (A0A1V4HUY2)
  precorrin-2 + NAD(+) = sirohydrochlorin + NADH + 2 H(+) [RHEA:15613]
